Selenocysteinyl-tRNA(Sec) biosynthesis in Phenylobacterium hankyongense

Class: Aminoacyl-tRNA biosynthesis. Proteins placed by automatic annotation (unreviewed entries).

Sub-pathway: L-seryl-tRNA(Sec) from L-serine and tRNA(Sec)
Step 1 of 1: serine--tRNA ligase (EC 6.1.1.11). Genes: serS (DJ021_15025, A0A328B2H5)
  tRNA(Ser) + L-serine + ATP = L-seryl-tRNA(Ser) + AMP + diphosphate + H(+) [RHEA:12292]
  tRNA(Sec) + L-serine + ATP = L-seryl-tRNA(Sec) + AMP + diphosphate + H(+) [RHEA:42580]
